Pathway: Lipoarabinomannan (LAM) biosynthesis - Mycobacterium shigaense
KEGG pathway mshg00571
Organism: Mycobacterium shigaense (Prokaryotes > Bacteria > Actinomycetota > Mycobacterium)
Projected from a reference pathway through KEGG orthologs, so not all of it need apply to this organism.
Class: Metabolism > Glycan biosynthesis and metabolism

[Reactions]
* Tetraacylated phosphatidyl-myo-inositol dimannoside => Tetraacylated phosphatidyl-myo-inositol trimannoside. GDP-D-mannose + Tetraacylated phosphatidyl-myo-inositol dimannoside <=> GDP + Tetraacylated phosphatidyl-myo-inositol trimannoside (R11995, EC 2.4.1.-). Catalysed by alpha-1,6-mannosyltransferase: MSG_03221.
* beta-D-Mannosylphosphodecaprenol + Triacylated phosphatidyl-myo-inositol tetramannoside => Triacylated phosphatidyl-myo-inositol pentamannoside. beta-D-Mannosylphosphodecaprenol + Triacylated phosphatidyl-myo-inositol tetramannoside <=> Decaprenol phosphate + Triacylated phosphatidyl-myo-inositol pentamannoside (R11997, EC 2.4.1.-). Catalysed by alpha-1,2-mannosyltransferase: pimE (MSG_03844).
* beta-D-Mannosylphosphodecaprenol + Tetraacylated phosphatidyl-myo-inositol tetramannoside => Tetraacylated phosphatidyl-myo-inositol pentamannoside. beta-D-Mannosylphosphodecaprenol + Tetraacylated phosphatidyl-myo-inositol tetramannoside <=> Decaprenol phosphate + Tetraacylated phosphatidyl-myo-inositol pentamannoside (R11998, EC 2.4.1.-). Catalysed by alpha-1,2-mannosyltransferase: pimE.
* GDP-D-mannose + 1-Phosphatidyl-D-myo-inositol => Phosphatidyl-myo-inositol monomannoside. GDP-D-mannose + 1-Phosphatidyl-D-myo-inositol <=> GDP + Phosphatidyl-myo-inositol monomannoside (R12038, EC 2.4.1.345). Catalysed by phosphatidyl-myo-inositol alpha-mannosyltransferase: pimA (MSG_01937).
* Phosphatidyl-myo-inositol monomannoside => Triacylated phosphatidyl-myo-inositol monomannoside. Acyl-CoA + Phosphatidyl-myo-inositol monomannoside <=> CoA + Triacylated phosphatidyl-myo-inositol monomannoside (R12039, EC 2.3.1.265). Catalysed by phosphatidylinositol dimannoside acyltransferase: MSG_01936.
* Triacylated phosphatidyl-myo-inositol monomannoside => Triacylated phosphatidyl-myo-inositol dimannoside. GDP-D-mannose + Triacylated phosphatidyl-myo-inositol monomannoside <=> GDP + Triacylated phosphatidyl-myo-inositol dimannoside (R12041, EC 2.4.1.346). Catalysed by phosphatidyl-myo-inositol dimannoside synthase: pimB (MSG_03079).
* Triacylated phosphatidyl-myo-inositol dimannoside => Triacylated phosphatidyl-myo-inositol trimannoside. GDP-D-mannose + Triacylated phosphatidyl-myo-inositol dimannoside <=> GDP + Triacylated phosphatidyl-myo-inositol trimannoside (R11994, EC 2.4.1.-). Catalysed by alpha-1,6-mannosyltransferase: MSG_03221.
* Phosphatidyl-myo-inositol monomannoside => Phosphatidyl-myo-inositol dimannoside. GDP-D-mannose + Phosphatidyl-myo-inositol monomannoside <=> GDP + Phosphatidyl-myo-inositol dimannoside (R12040, EC 2.4.1.346). Catalysed by phosphatidyl-myo-inositol dimannoside synthase: pimB.
* Phosphatidyl-myo-inositol dimannoside => Triacylated phosphatidyl-myo-inositol dimannoside. Acyl-CoA + Phosphatidyl-myo-inositol dimannoside <=> CoA + Triacylated phosphatidyl-myo-inositol dimannoside (R12042, EC 2.3.1.265). Catalysed by phosphatidylinositol dimannoside acyltransferase: MSG_01936.

[Other genes on the map]
* MSG_00514: mannosyltransferase [K14340; EC 2.4.1.-]
* MSG_02302: membrane protein [K14340; EC 2.4.1.-]
* MSG_03065: membrane protein [K14337; EC 2.4.1.-]
* MSG_02132: alpha-(1->6)-mannopyranosyltransferase [K14339; EC 2.4.1.-]
* MSG_03072: hypothetical protein [K13671; EC 2.4.1.-]
* embC (MSG_04857): putative arabinosyltransferase C [K11387; EC 2.4.2.-]
* aftB (MSG_04877): terminal beta-(1->2)-arabinofuranosyltransferase [K13687; EC 2.4.2.-]
* MSG_01857: membrane protein [K16647; EC 2.4.2.47]
* MSG_00434: membrane protein [K16648; EC 2.4.2.-]
